Carbohydrate-active enzymes of one genome, by CAZy family (locus or protein name [GenBank protein]).
Glycoside Hydrolases (GH) in 21 proteins; GlycosylTransferases (GT) in 32 proteins; Carbohydrate Esterases (CE) in 2 proteins; Carbohydrate-Binding Modules (CBM) in 7 proteins

GH3 (1): OZ70_09630 [AMT05802.1]
GH13 (4): OZ70_12755 [AMT07682.1]; OZ70_12750 [AMT06323.1]; OZ70_12745 (fragment) [AMT06322.1]; OZ70_12785 [AMT07683.1]
GH23 (2): OZ70_03760 [AMT07564.1]; OZ70_14075 [AMT06547.1]
GH23+CBM50+CBM50 (1): OZ70_03065 [AMT04682.1]
GH24 (1): OZ70_15835 [AMT06846.1]
GH31 (1): OZ70_05255 [AMT05055.1]
GH73 (1): OZ70_12505 (FlgJ) [AMT06282.1]
GH102 (1): OZ70_02795 [AMT04639.1]
GH103 (2): OZ70_14585 [AMT06625.1]; OZ70_08540 [AMT05619.1]
GHnc (3): OZ70_10055 [AMT05872.1]; OZ70_02385 [AMT04576.1]; OZ70_10795 [AMT05988.1]
GT2 (5): OZ70_02100 [AMT04531.1]; OZ70_10325 [AMT05914.1]; OZ70_11275 (fragment) [AMT07663.1]; OZ70_07770 [AMT05490.1]; OZ70_02950 [AMT04667.1]
GT4 (13): OZ70_03405 [AMT04739.1]; OZ70_11255 (TviE) [AMT06062.1]; OZ70_00435 [AMT04245.1]; OZ70_03400 [AMT04738.1]; OZ70_03390 [AMT04736.1]; OZ70_07760 [AMT05488.1]; OZ70_03805 [AMT04809.1]; OZ70_07790 [AMT05494.1]; OZ70_18605 [AMT07333.1]; OZ70_00450 [AMT04248.1]; OZ70_07775 [AMT05491.1]; OZ70_18890 [AMT07381.1]; OZ70_03410 [AMT04740.1]
GT9 (2): OZ70_07805 [AMT05497.1]; OZ70_00475 [AMT07514.1]
GT19 (1): OZ70_12245 [AMT06237.1]
GT28 (1): OZ70_04095 [AMT04855.1]
GT30 (1): OZ70_00480 [AMT04253.1]
GT51 (4): OZ70_14730 [AMT06651.1]; OZ70_01635 [AMT04449.1]; OZ70_05555 [AMT07585.1]; OZ70_18520 [AMT07319.1]
GT104 (1): OZ70_10075 [AMT05875.1]
GT107+GT107 (1): OZ70_11230 [AMT06057.1]
GT119 (2): OZ70_04090 [AMT04854.1]; OZ70_01895 [AMT04494.1]
GT121 (1): OZ70_06960 [AMT05346.1]
CE4+GH153 (1): OZ70_10320 [AMT05913.1]
CE11 (1): OZ70_04125 [AMT04861.1]
CBM48+GH13 (3): OZ70_12760 [AMT06324.1]; OZ70_12770 [AMT06326.1]; OZ70_12765 [AMT06325.1]
CBM50 (3): OZ70_18695 [AMT07349.1]; OZ70_08415 [AMT05597.1]; OZ70_04615 [AMT04946.1]

The entry described above is Bordetella pertussis H788.